Path2Models BMID000000140986: Glycolysis / Gluconeogenesis
Organism: Caulobacter sp. (strain K31)
40 reactions and 108 genes.
The model assigns no subsystems; reactions are grouped by the KEGG pathway of their KEGG reaction, so a group may be only a fragment of its pathway. Arrows are two-way because the pipeline did not curate directions.

1. D-fructose-1,6-bisphosphate D-glyceraldehyde-3-phosphate-lyase (glycerone-phosphate-forming) (MNXR2184_i), EC 4.1.2.13
   D-fructofuranose 1,6-bisphosphate(4-) <=> D-glyceraldehyde 3-phosphate + glycerone phosphate  (intracellular)
   Genes: Caul_0765 or MetaCyc_GH0Y_766_MONOMER

2. D-glyceraldehyde-3-phosphate:NAD+ oxidoreductase (phosphorylating) (MNXR2549_i), EC 1.2.1.12, 1.2.1.13, 1.2.1.59
   H(+) + NADH(2-) + 3-phosphonato-D-glyceroyl phosphate(4-) <=> D-glyceraldehyde 3-phosphate + NAD(+) + phosphate  (intracellular)
   Genes: Caul_0767 or MetaCyc_GH0Y_768_MONOMER

3. D-glyceraldehyde-3-phosphate aldose-ketose-isomerase (MNXR5115_i), EC 5.3.1.1
   glycerone phosphate <=> D-glyceraldehyde 3-phosphate  (intracellular)
   Genes: Caul_2769 or MetaCyc_GH0Y_2786_MONOMER

4. D-glyceraldehyde-3-phosphate:NADP+ oxidoreductase (phosphorylating) (MNXR2550_i), EC 1.2.1.13, 1.2.1.59
   H(+) + 3-phosphonato-D-glyceroyl phosphate(4-) + NADPH <=> NADP(+) + D-glyceraldehyde 3-phosphate + phosphate  (intracellular)
   Genes: Caul_0767

5. Acetaldehyde:NADP+ oxidoreductase (MNXR658_i), EC 1.2.1.3, 1.2.1.4, 1.2.1.5
   H2O + NADP(+) + acetaldehyde <=> 2 H(+) + acetate + NADPH  (intracellular)
   Genes: Caul_2340 or Caul_2375 or Caul_4341 or Caul_5442

6. Acetaldehyde:NAD+ oxidoreductase (MNXR657_i), EC 1.17.1.4, 1.2.1.18, 1.2.1.19, 1.2.1.21, 1.2.1.22, 1.2.1.24, 1.2.1.28, 1.2.1.3, 1.2.1.31, 1.2.1.32, 1.2.1.36, 1.2.1.39, 1.2.1.41, 1.2.1.46, 1.2.1.47, 1.2.1.48, 1.2.1.5, 1.2.1.69, 1.2.1.8, 1.5.1.12
   H2O + acetaldehyde + NAD(+) <=> 2 H(+) + NADH(2-) + acetate  (intracellular)
   Genes: Caul_2340 or Caul_2375 or Caul_4341 or Caul_5442 or MetaCyc_GH0Y_5495_MONOMER or MetaCyc_GH0Y_442_MONOMER or MetaCyc_GH0Y_447_MONOMER or MetaCyc_GH0Y_461_MONOMER or MetaCyc_GH0Y_1137_MONOMER or MetaCyc_GH0Y_2356_MONOMER or MetaCyc_GH0Y_2391_MONOMER or MetaCyc_GH0Y_2408_MONOMER or MetaCyc_GH0Y_2764_MONOMER or MetaCyc_GH0Y_3274_MONOMER or MetaCyc_GH0Y_3653_MONOMER or MetaCyc_GH0Y_3660_MONOMER or MetaCyc_GH0Y_3827_MONOMER or MetaCyc_GH0Y_4004_MONOMER or MetaCyc_GH0Y_4391_MONOMER

7. Acetate:CoA ligase (AMP-forming) (MNXR453_i), EC 6.2.1.1
   diphosphate(3-) + AMP + acetyl-CoA(4-) <=> CoA + acetate + ATP  (intracellular)
   Genes: Caul_0111 or MetaCyc_GH0Y_112_MONOMER

8. Acetate:CoA ligase (ADP-forming) (MNXR9724_i), EC 6.2.1.13
   CoA + acetate + ATP <=> acetyl-CoA(4-) + ADP + phosphate  (intracellular)
   Genes: Caul_0111 or MetaCyc_GH0Y_112_MONOMER

9. acetyl-CoA:enzyme N6-(dihydrolipoyl)lysine S-acetyltransferase (MNXR15075_i), EC 2.3.1.12
   dihydrolipoylprotein + acetyl-CoA(4-) <=> CoA + [Dihydrolipoyllysine-residue acetyltransferase] S-acetyldihydrolipoyllysine  (intracellular)
   Genes: Caul_0581 or Caul_2757 or Caul_0235 or Caul_1873 or Caul_2755 or Caul_2759 or Caul_2760 or Caul_3079

10. R03270 (MNXR59470_i), EC 1.2.4.1
   H(+) + [Dihydrolipoyllysine-residue acetyltransferase] S-acetyldihydrolipoyllysine + Thiamine diphosphate <=> 2-Hydroxyethyl-ThPP + Enzyme N6-(lipoyl)lysine  (intracellular)
   Genes: Caul_2759 or Caul_2760 or Caul_3079 or Caul_0235 or Caul_0581 or Caul_1873 or Caul_2755 or Caul_2757

11. pyruvate:thiamin diphosphate acetaldehydetransferase (decarboxylating) (MNXR59103_i), EC 1.2.4.1, 2.2.1.6, 4.1.1.1
   H(+) + H(+) + pyruvate + Thiamine diphosphate <=> CO(2) + 2-Hydroxyethyl-ThPP  (intracellular)
   Genes: Caul_2759 or Caul_2760 or Caul_3079 or Caul_2723 or Caul_3003 or Caul_3351 or Caul_3353 or Caul_4353 or Caul_0235 or Caul_0581 or Caul_1873 or Caul_2755 or Caul_2757 or MetaCyc_GH0Y_2776_MONOMER or MetaCyc_GH0Y_2777_MONOMER

12. pyruvate:ferredoxin 2-oxidoreductase (CoA-acetylating) (MNXR56605_i), EC 1.2.7.-, 1.2.7.1
   H(+) + CO(2) + reduced ferredoxin + acetyl-CoA(4-) <=> CoA + oxidized ferredoxin + pyruvate  (intracellular)
   Genes: Caul_0235 or Caul_0581 or Caul_1873 or Caul_2755 or Caul_2757 or Caul_2759 or Caul_2760 or Caul_3079

13. ATP:pyruvate 2-O-phosphotransferase (MNXR4545_i), EC 2.7.1.40
   pyruvate + ATP <=> H(+) + ADP + phosphoenolpyruvate  (intracellular)
   Genes: Caul_1443 or Caul_2538 or MetaCyc_GH0Y_1452_MONOMER

14. 2-phospho-D-glycerate hydro-lyase (phosphoenolpyruvate-forming) (MNXR1898_i), EC 4.2.1.11
   H2O + phosphoenolpyruvate <=> 2-phospho-D-glycerate  (intracellular)
   Genes: Caul_2762 or MetaCyc_GH0Y_2779_MONOMER

15. 2-Phospho-D-glycerate 2,3-phosphomutase (MNXR4195_i), EC 5.4.2.1, 5.4.2.4
   3-phospho-D-glycerate <=> 2-phospho-D-glycerate  (intracellular)
   Genes: Caul_1210 or Caul_1972 or Caul_3452 or MetaCyc_GH0Y_1985_MONOMER or MetaCyc_GH0Y_2873_MONOMER or MetaCyc_GH0Y_3349_MONOMER or MetaCyc_GH0Y_3483_MONOMER or MetaCyc_GH0Y_1217_MONOMER

16. ATP:oxaloacetate carboxy-lyase (transphosphorylating;phosphoenolpyruvate-forming) (MNXR4383_i), EC 4.1.1.49
   CO(2) + ADP + phosphoenolpyruvate <=> ATP + oxaloacetate  (intracellular)
   Genes: Caul_1759

17. GTP:oxaloacetate carboxy-lyase (adding GTP;phosphoenolpyruvate-forming) (MNXR55831_i), EC 4.1.1.32
   H(+) + oxaloacetate + GTP <=> CO(2) + GDP(2-) + phosphoenolpyruvate  (intracellular)
   Genes: Caul_1759

18. ITP:oxaloacetate carboxy-lyase (adding ITP; phosphoenolpyruvate-forming) (MNXR57656_i), EC 4.1.1.32, 4.1.1.49
   H(+) + CO(2) + phosphoenolpyruvate + IDP <=> ITP(3-) + oxaloacetate  (intracellular)
   Genes: Caul_1759

19. (S)-Lactate:NAD+ oxidoreductase (MNXR3215_i), EC 1.1.1.27
   H(+) + NADH(2-) + pyruvate <=> (S)-lactate + NAD(+)  (intracellular)
   Genes: Caul_3608 or MetaCyc_GH0Y_3644_MONOMER

20. ethanol:NAD+ oxidoreductase (MNXR648_i), EC 1.1.1.1, 1.1.1.6, 1.1.1.71, 1.1.1.78
   H(+) + NADH(2-) + acetaldehyde <=> ethanol + NAD(+)  (intracellular)
   Genes: Caul_0743 or Caul_2341 or Caul_2449 or Caul_2461 or Caul_3517 or MetaCyc_GH0Y_5357_MONOMER or MetaCyc_GH0Y_5167_MONOMER or MetaCyc_GH0Y_5169_MONOMER or MetaCyc_GH0Y_432_MONOMER or MetaCyc_GH0Y_438_MONOMER or MetaCyc_GH0Y_502_MONOMER or MetaCyc_GH0Y_646_MONOMER or MetaCyc_GH0Y_744_MONOMER or MetaCyc_GH0Y_1550_MONOMER or MetaCyc_GH0Y_1919_MONOMER or MetaCyc_GH0Y_1928_MONOMER or MetaCyc_GH0Y_2357_MONOMER or MetaCyc_GH0Y_2402_MONOMER or MetaCyc_GH0Y_2477_MONOMER or MetaCyc_GH0Y_3092_MONOMER or MetaCyc_GH0Y_3162_MONOMER or MetaCyc_GH0Y_4883_MONOMER or MetaCyc_GH0Y_5074_MONOMER

21. Ethanol:NADP+ oxidoreductase (MNXR649_i), EC 1.1.1.1, 1.1.1.184, 1.1.1.191, 1.1.1.2, 1.1.1.21, 1.1.1.215, 1.1.1.263, 1.1.1.265, 1.1.1.283, 1.1.1.71, 1.1.1.72, 1.1.1.79, 1.1.1.91
   H(+) + NADPH + acetaldehyde <=> ethanol + NADP(+)  (intracellular)
   Genes: Caul_0743 or Caul_2341 or Caul_2449 or Caul_2461 or Caul_3517

22. ethanol:cytochrome c oxidoreductase (MNXR59803_i), EC 1.1.2.8
   2 H(+) + 2 ferrocytochrome c + acetaldehyde <=> 2 ferricytochrome c + ethanol  (intracellular)
   Genes: Caul_0743 or Caul_2341 or Caul_2449 or Caul_2461 or Caul_3517

23. ethanol:cytochrome c oxidoreductase (MNXR61040_i), EC 1.1.2.7
   2 H(+) + 2 a reduced cytochrome cL + acetaldehyde <=> ethanol + 2 Cytochrome cL  (intracellular)
   Genes: Caul_0743 or Caul_2341 or Caul_2449 or Caul_2461 or Caul_3517

24. enzyme N6-(dihydrolipoyl)lysine:NAD+ oxidoreductase (MNXR60456_i), EC 1.8.1.4
   H(+) + NADH(2-) + Enzyme N6-(lipoyl)lysine <=> dihydrolipoylprotein + NAD(+)  (intracellular)
   Genes: Caul_0235 or Caul_1873 or Caul_2755 or Caul_0231 or Caul_0232 or Caul_0582 or Caul_0587 or Caul_1870 or Caul_1871 or Caul_1872 or Caul_0581 or Caul_2757 or Caul_2759 or Caul_2760 or Caul_3079

25. D-Fructose-1,6-bisphosphate 1-phosphohydrolase (MNXR39683_i), EC 3.1.3.11
   H2O + D-fructofuranose 1,6-bisphosphate(4-) <=> beta-D-fructofuranose 6-phosphate(2-) + phosphate  (intracellular)
   Genes: Caul_3013 or Caul_3014 or MetaCyc_GH0Y_3039_MONOMER or MetaCyc_GH0Y_3040_MONOMER

26. alpha-D-Glucose 6-phosphate ketol-isomerase (MNXR35757_i), EC 5.3.1.9
   beta-D-fructofuranose 6-phosphate(2-) <=> alpha-D-glucose 6-phosphate(2-)  (intracellular)
   Genes: Caul_4688 or MetaCyc_GH0Y_4740_MONOMER

27. alpha-D-Glucose 1-phosphate 1,6-phosphomutase (MNXR34277_i), EC 5.4.2.10, 5.4.2.2, 5.4.2.5, 5.4.2.6, 5.4.2.8
   alpha-D-glucose 6-phosphate(2-) <=> alpha-D-glucose 1-phosphate(2-)  (intracellular)
   Genes: Caul_1207 or MetaCyc_GH0Y_1214_MONOMER

28. alpha-D-Glucose 6-phosphate ketol-isomerase (MNXR6501_i), EC 5.1.3.15, 5.3.1.9
   alpha-D-glucose 6-phosphate(2-) <=> beta-D-glucose 6-phosphate(2-)  (intracellular)
   Genes: Caul_4688

29. D-glucose-6-phosphate aldose-ketose-isomerase (MNXR31472_i), EC 5.3.1.9
   beta-D-fructofuranose 6-phosphate(2-) <=> beta-D-glucose 6-phosphate(2-)  (intracellular)
   Genes: Caul_4688 or MetaCyc_GH0Y_4740_MONOMER

30. ATP:beta-D-glucose 6-phosphotransferase (MNXR5673_i), EC 2.7.1.1, 2.7.1.2
   H(+) + beta-D-glucose 6-phosphate(2-) + ADP <=> beta-D-glucose + ATP  (intracellular)
   Genes: Caul_0832 or Caul_1441 or MetaCyc_GH0Y_835_MONOMER or MetaCyc_GH0Y_1450_MONOMER or MetaCyc_GH0Y_5028_MONOMER

31. D-glucose 1-epimerase (MNXR6549_i), EC 5.1.3.3
   beta-D-glucose <=> alpha-D-glucose  (intracellular)
   Genes: Caul_1805 or Caul_3618 or MetaCyc_GH0Y_630_MONOMER or MetaCyc_GH0Y_1818_MONOMER or MetaCyc_GH0Y_3654_MONOMER

32. ATP:alpha-D-glucose 6-phosphotransferase (MNXR14890_i), EC 2.7.1.1, 2.7.1.2
   H(+) + alpha-D-glucose 6-phosphate(2-) + ADP <=> ATP + alpha-D-glucose  (intracellular)
   Genes: Caul_0832 or Caul_1441

33. alpha-D-Glucose 6-phosphate phosphohydrolase (MNXR14892_i), EC 3.1.3.9
   H2O + alpha-D-glucose 6-phosphate(2-) <=> phosphate + alpha-D-glucose  (intracellular)
   Genes: Caul_0832 or Caul_1441

34. Polyphosphate:D-glucose 6-phosphotransferase (MNXR14977_i), EC 2.7.1.63
   an oligophosphate + alpha-D-glucose <=> an oligophosphate + alpha-D-glucose 6-phosphate(2-)  (intracellular)
   Genes: Caul_0832 or Caul_1441

35. Polyphosphate:D-glucose 6-phosphotransferase (MNXR14975_i), EC 2.7.1.63
   beta-D-glucose + an oligophosphate <=> an oligophosphate + beta-D-glucose 6-phosphate(2-)  (intracellular)
   Genes: Caul_0832 or Caul_1441

36. ADP:D-glucose 6-phosphotransferase (MNXR18585_i), EC 2.7.1.147
   H(+) + AMP + beta-D-glucose 6-phosphate(2-) <=> beta-D-glucose + ADP  (intracellular)
   Genes: Caul_0832 or Caul_1441

37. ADP:D-glucose 6-phosphotransferase (MNXR18584_i), EC 2.7.1.147
   H(+) + AMP + alpha-D-glucose 6-phosphate(2-) <=> ADP + alpha-D-glucose  (intracellular)
   Genes: Caul_0832 or Caul_1441

38. ATP:D-fructose-6-phosphate 1-phosphotransferase (MNXR39694_i), EC 2.7.1.11
   H(+) + D-fructofuranose 1,6-bisphosphate(4-) + ADP <=> ATP + beta-D-fructofuranose 6-phosphate(2-)  (intracellular)
   Genes: Caul_3013 or Caul_3014

39. ADP:D-fructose-6-phosphate 1-phosphotransferase (MNXR39702_i), EC 2.7.1.146
   H(+) + AMP + D-fructofuranose 1,6-bisphosphate(4-) <=> ADP + beta-D-fructofuranose 6-phosphate(2-)  (intracellular)
   Genes: Caul_3013 or Caul_3014

40. ATP:3-phospho-D-glycerate 1-phosphotransferase (MNXR4189_i), EC 2.7.2.3
   3-phosphonato-D-glyceroyl phosphate(4-) + ADP <=> 3-phospho-D-glycerate + ATP  (intracellular)
   Genes: Caul_0766 or MetaCyc_GH0Y_767_MONOMER

Genes: Caul_0765, MetaCyc_GH0Y_766_MONOMER, Caul_2340, Caul_2375, Caul_4341, Caul_5442, MetaCyc_GH0Y_5495_MONOMER, MetaCyc_GH0Y_442_MONOMER, MetaCyc_GH0Y_447_MONOMER, MetaCyc_GH0Y_461_MONOMER, MetaCyc_GH0Y_1137_MONOMER, MetaCyc_GH0Y_2356_MONOMER, MetaCyc_GH0Y_2391_MONOMER, MetaCyc_GH0Y_2408_MONOMER, MetaCyc_GH0Y_2764_MONOMER, MetaCyc_GH0Y_3274_MONOMER, MetaCyc_GH0Y_3653_MONOMER, MetaCyc_GH0Y_3660_MONOMER, MetaCyc_GH0Y_3827_MONOMER, MetaCyc_GH0Y_4004_MONOMER, MetaCyc_GH0Y_4391_MONOMER, Caul_0743, Caul_2341, Caul_2449, Caul_2461, Caul_3517, MetaCyc_GH0Y_5357_MONOMER, MetaCyc_GH0Y_5167_MONOMER, MetaCyc_GH0Y_5169_MONOMER, MetaCyc_GH0Y_432_MONOMER, MetaCyc_GH0Y_438_MONOMER, MetaCyc_GH0Y_502_MONOMER, MetaCyc_GH0Y_646_MONOMER, MetaCyc_GH0Y_744_MONOMER, MetaCyc_GH0Y_1550_MONOMER, MetaCyc_GH0Y_1919_MONOMER, MetaCyc_GH0Y_1928_MONOMER, MetaCyc_GH0Y_2357_MONOMER, MetaCyc_GH0Y_2402_MONOMER, MetaCyc_GH0Y_2477_MONOMER, MetaCyc_GH0Y_3092_MONOMER, MetaCyc_GH0Y_3162_MONOMER, MetaCyc_GH0Y_4883_MONOMER, MetaCyc_GH0Y_5074_MONOMER, Caul_2759, Caul_2760, Caul_3079, Caul_2723, Caul_3003, Caul_3351, Caul_3353, Caul_4353, Caul_0235, Caul_0581, Caul_1873, Caul_2755, Caul_2757, MetaCyc_GH0Y_2776_MONOMER, MetaCyc_GH0Y_2777_MONOMER, Caul_1443, Caul_2538, MetaCyc_GH0Y_1452_MONOMER, Caul_2762, MetaCyc_GH0Y_2779_MONOMER, Caul_1210, Caul_1972, Caul_3452, MetaCyc_GH0Y_1985_MONOMER, MetaCyc_GH0Y_2873_MONOMER, MetaCyc_GH0Y_3349_MONOMER, MetaCyc_GH0Y_3483_MONOMER, MetaCyc_GH0Y_1217_MONOMER, Caul_0767, MetaCyc_GH0Y_768_MONOMER, Caul_2769, MetaCyc_GH0Y_2786_MONOMER, Caul_3013, Caul_3014, MetaCyc_GH0Y_3039_MONOMER, MetaCyc_GH0Y_3040_MONOMER, Caul_4688, MetaCyc_GH0Y_4740_MONOMER, Caul_1207, MetaCyc_GH0Y_1214_MONOMER, Caul_0832, Caul_1441, MetaCyc_GH0Y_835_MONOMER, MetaCyc_GH0Y_1450_MONOMER, MetaCyc_GH0Y_5028_MONOMER, Caul_1805, Caul_3618, MetaCyc_GH0Y_630_MONOMER, MetaCyc_GH0Y_1818_MONOMER, MetaCyc_GH0Y_3654_MONOMER, Caul_0231, Caul_0232, Caul_0582, Caul_0587, Caul_1870, Caul_1871, Caul_1872, Caul_0766, MetaCyc_GH0Y_767_MONOMER, Caul_0111, MetaCyc_GH0Y_112_MONOMER, Caul_3608, MetaCyc_GH0Y_3644_MONOMER, Caul_1759